GDP-L-fucose biosynthesis via de novo pathway in Mycobacterium intermedium

Class: Nucleotide-sugar biosynthesis. Proteins placed by automatic annotation (unreviewed entries).

Sub-pathway: GDP-L-fucose from GDP-alpha-D-mannose
Step 2 of 2: GDP-L-fucose synthase (EC 1.1.1.271). Genes: fcl (BST27_18410, A0A1E3S9Y8)
  GDP-beta-L-fucose + NADP(+) = GDP-4-dehydro-alpha-D-rhamnose + NADPH + H(+) [RHEA:18885]
